Organism: Aspergillus phoenicis ATCC 13157. Proteins placed by automatic annotation (unreviewed entries).

Member: enoyl-CoA hydratase 2 (EC 4.2.1.119); (3R)-hydroxyacyl-CoA dehydrogenase (EC 1.1.1.n12). Genes: M752DRAFT_328030 (A0A370PEI1)
  a (3R)-3-hydroxyacyl-CoA = a (2E)-enoyl-CoA + H2O [RHEA:26526]
  a (3R)-3-hydroxyacyl-CoA + NAD(+) = a 3-oxoacyl-CoA + NADH + H(+) [RHEA:32711]
Other members. Genes: M752DRAFT_319704 (A0A370PH76)

Pathway: fatty acid beta-oxidation (lipid metabolism) in Aspergillus phoenicis ATCC 13157.
